EMBL GEMs Moraxella caviae CCUG 355: genome-scale metabolic model of Moraxella caviae CCUG 355
Built automatically with CarveMe from the RefSeq genome (Machado et al. 2018, PMID 30192979).

The model has 1337 reactions, 1001 metabolites and 578 genes. Metabolites by compartment: cytosol 703, periplasm 176, extracellular space 122.
The model file names no subsystems; reactions are grouped by the subsystem or pathway that their identifiers have in BiGG, VMH, KEGG or MetaCyc, so a group may be only a fragment of its pathway.

Subsystems (reactions, genes):
- Exchange and demand reactions: 125, 0
- Cofactor and Prosthetic Group Biosynthesis: 123, 102
- Cell Envelope Biosynthesis: 120, 36
- Transport, Inner Membrane: 117, 46
- Glycerophospholipid metabolism: 117, 15
- Transport, Outer Membrane Porin: 56, 2
- Nucleotide Salvage Pathway: 55, 32
- Membrane Lipid Metabolism: 48, 19
- Transport: 43, 38
- Alternate Carbon Metabolism: 32, 22
- Transport, extracellular: 32, 13
- Inorganic Ion Transport and Metabolism: 31, 22
- Arginine and proline metabolism: 29, 24
- Murein Recycling: 26, 18
- Oxidative Phosphorylation: 26, 44
- Lipopolysaccharide Biosynthesis / Recycling: 24, 14
- Purine and Pyrimidine Biosynthesis: 21, 18
- Tyrosine, Tryptophan, and Phenylalanine Metabolism: 19, 17
- Transport, Outer Membrane: 16, 3
- Valine, leucine, and isoleucine metabolism: 16, 13
- Histidine metabolism: 14, 13
- Citric Acid Cycle: 13, 14
- Cysteine Metabolism: 13, 13
- Threonine and Lysine Metabolism: 12, 13
- Reactions with no subsystem: 12, 6
- Glycolysis / Gluconeogenesis: 12, 13
- PHAs Metabolism: 10, 1
- Methionine Metabolism: 10, 10
- Folate Metabolism: 10, 12
- Lysine metabolism: 8, 4
- Glycine and Serine Metabolism: 8, 9
- Murein Biosynthesis: 8, 5
- Pyruvate metabolism: 7, 6
- Alanine and Aspartate Metabolism: 7, 7
- 4 hydroxyphenylacetate catabolism: 6, 1
- Pentose phosphate pathway: 6, 5
- Anaplerotic Reactions: 6, 7
- Vitamins and Cofactor Biosynthesis: 5, 3
- Glutamate metabolism: 4, 4
- Methylglyoxal Metabolism: 4, 3
- Carbohydrates and related molecules: 3, 1
- Amino Acid Metabolism: 3, 4
- Fatty acid activation: 3, 1
- Nitrogen metabolism: 3, 3
- Glycine, serine, alanine, and threonine metabolism: 3, 2
- Aromatic Acid Breakdown: 2, 1
- TCA cycle: 2, 2
- Sulfur metabolism: 2, 1
- Amino acids and related molecules: 2, 2
- Glycine, serine and threonine metabolism: 2, 3
- Alternate Carbon and Nitrogen source, Amines and Polyamines Metabolism: 2, 2
- Aromatic Compound degradation: 2, 0
- Aromatic Compounds Degradation, Toluene Pathway: 2, 1
- Purine metabolism: 2, 0
- Pyrimidine metabolism: 2, 2
- Fatty Acid Metabolism: 2, 1
- Riboflavin metabolism: 2, 2
- Galactose metabolism: 2, 0
- Fructose and mannose metabolism: 2, 2
- Oxidoreduction of electron transfer metabolites: 2, 14
- NAD Metabolism: 2, 1
- Biomass and maintenance functions: 2, 3
- Gluconeogenesis: 2, 1
- Respiration: 2, 2
- Urea cycle and metabolism of amino groups: 1, 1
- Aminosugars metabolism: 1, 0
- Nucleotide Metabolism: 1, 0
- Coenzymes and prosthetic groups: 1, 0
- IMP Biosynthesis: 1, 2
- Redox Metabolism: 1, 1
- beta-Alanine metabolism: 1, 0
- Other Amino Acid Metabolism: 1, 0
- Transport, ABC system: 1, 0
- Fatty Acid Degradation: 1, 1
- Phosphate and sulfur: 1, 0
- Membrane bioenergetics: 1, 1
- Glyoxylate and dicarboxylate metabolism: 1, 2
- Glycerolipid metabolism: 1, 2
- Glyoxylate Metabolism: 1, 0
- Butanoate metabolism: 1, 2
- Tyrosine metabolism: 1, 1
- Terpenoid backbone biosynthesis: 1, 1
- Polyprenyl Metabolism: 1, 1
- Inositol phosphate metabolism: 1, 0
- 1 2 Propanediol Catabolism: 1, 0
- Inositol Metabolism: 1, 1
- Other: 1, 0
- Central Metabolism: 1, 2
- Folate biosynthesis: 1, 1
- Vitamin B6 metabolism: 1, 1
- Pyridoxine Metabolism: 1, 1
- Nucleotides: 1, 1
- Secondary transporters: 1, 0
- Alanine, aspartate and glutamate metabolism: 1, 1
- Cofactor and Prosthetic Group Metabolism: 1, 2
- Tryptophan metabolism: 1, 1
- Aromatic Compounds Degradation, B Ketoadipate pathway: 1, 0

Biomass reaction Biomass reaction: 0.000215957 10-Formyltetrahydrofolate + 0.497466 L-Alanine + 0.000215957 S-Adenosyl-L-methionine + 0.286451 L-Arginine + 0.233442 L-Asparagine + 0.233442 L-Aspartate + 52.4155 ATP + 0.00504062 Calcium + 0.00504062 Chloride + 0.000557809 Coenzyme A + 9.68419e-05 Co2+ + 0.129292 CTP + 0.000686609 Cu2+ + 0.0886878 L-Cysteine + 0.0253397 DATP + 0.0261638 DCTP + 0.0261638 DGTP + 0.0253397 DTTP + 0.000215957 Flavin adenine dinucleotide oxidized + 0.00650293 Fe2+ + 0.00756142 Fe3+ + 0.254849 L-Glutamine + 0.254849 L-Glutamate + 0.59329 Glycine + 0.208303 GTP + 47.0666 H2O + 0.0917461 L-Histidine + 0.281354 L-Isoleucine + 0.189029 Potassium + 0.436303 L-Leucine + 0.332324 L-Lysine + 0.148832 L-Methionine + 0.00840103 Magnesium + 0.000215957 5,10-Methylenetetrahydrofolate + 0.000669178 Mn2+ + 9.68419e-05 Menaquinol 8 + 0.00177318 Nicotinamide adenine dinucleotide + 0.000432883 Nicotinamide adenine dinucleotide phosphate + 0.179414 L-Phenylalanine + 0.214074 L-Proline + 0.000215957 Pyridoxal 5'-phosphate + 0.000215957 Riboflavin + 0.208977 L-Serine + 0.004201 Sulfate + 0.000215957 5,6,7,8-Tetrahydrofolate + 0.000215957 Thiamine diphosphate + 0.245675 L-Threonine + 0.0550478 L-Tryptophan + 0.133541 L-Tyrosine + 0.0968419 Undecaprenyl-diphospho-N-acetylmuramoyl-(N-acetylglucosamine)-L-ala-D-glu-meso-2,6-diaminopimeloyl-D-ala-D-ala + 0.139553 UTP + 0.409798 L-Valine + 0.000330231 Zinc => 52.2462 ADP + 52.2462 H+ + 52.242 Phosphate + 0.749462 Diphosphate